Organism: Setaria viridis
Source: PlantRegMap
Method: promoter motif matches that lie in conserved elements or pass the FunTFBS conservation filter

Targets with a functional binding site (FunTFBS) (42):
Sevir.1G020600, Sevir.1G069500, Sevir.1G075200, Sevir.1G218700, Sevir.1G222700, Sevir.1G245000, Sevir.1G245100, Sevir.2G001300, Sevir.3G074000, Sevir.3G142500, Sevir.3G148900, Sevir.3G208600, Sevir.3G262100, Sevir.3G328600, Sevir.3G425500, Sevir.4G022800, Sevir.4G093800, Sevir.4G260200, Sevir.4G275600, Sevir.5G147200, Sevir.5G166500, Sevir.5G169300, Sevir.5G297700, Sevir.6G011300, Sevir.6G100400,
Sevir.6G130600, Sevir.6G147300, Sevir.6G187100, Sevir.7G048400, Sevir.7G078300, Sevir.7G178300, Sevir.7G210400, Sevir.8G057400, Sevir.9G044500, Sevir.9G089300, Sevir.9G114200, Sevir.9G165600, Sevir.9G363200, Sevir.9G369800, Sevir.9G450400, Sevir.9G466700, Sevir.9G499800

Targets with a motif in a conserved element (250):
Sevir.1G016000, Sevir.1G025500, Sevir.1G050500, Sevir.1G054400, Sevir.1G064400, Sevir.1G065000, Sevir.1G070200, Sevir.1G088800, Sevir.1G096000, Sevir.1G100300, Sevir.1G127900, Sevir.1G137100, Sevir.1G140500, Sevir.1G142100, Sevir.1G143600, Sevir.1G157900, Sevir.1G177000, Sevir.1G193400, Sevir.1G208000, Sevir.1G244700, Sevir.1G245300, Sevir.1G250100, Sevir.1G260700, Sevir.1G263600, Sevir.1G263700,
Sevir.1G269500, Sevir.1G274100, Sevir.1G275500, Sevir.1G275600, Sevir.1G284000, Sevir.1G312300, Sevir.1G317500, Sevir.1G325800, Sevir.1G329700, Sevir.1G330600, Sevir.1G335700, Sevir.1G362500, Sevir.1G362600, Sevir.1G375600, Sevir.1G382500, Sevir.1G384500, Sevir.2G027400, Sevir.2G042800, Sevir.2G108900, Sevir.2G135200, Sevir.2G135300, Sevir.2G163700, Sevir.2G198600, Sevir.2G211300, Sevir.2G236800,
Sevir.2G248400, Sevir.2G249000, Sevir.2G287500, Sevir.2G294000, Sevir.2G303900, Sevir.2G308100, Sevir.2G310900, Sevir.2G312600, Sevir.2G313000, Sevir.2G340700, Sevir.2G363400, Sevir.2G367400, Sevir.2G368800, Sevir.2G399700, Sevir.2G406100, Sevir.2G425200, Sevir.2G447000, Sevir.3G014200, Sevir.3G015900, Sevir.3G025600, Sevir.3G039900, Sevir.3G043800, Sevir.3G054100, Sevir.3G070700, Sevir.3G078100,
Sevir.3G114500, Sevir.3G131900, Sevir.3G133500, Sevir.3G140700, Sevir.3G160200, Sevir.3G178000, Sevir.3G201600, Sevir.3G207500, Sevir.3G214700, Sevir.3G243300, Sevir.3G275200, Sevir.3G295500, Sevir.3G299300, Sevir.3G409500, Sevir.3G423800, Sevir.4G018200, Sevir.4G019400, Sevir.4G023700, Sevir.4G025700, Sevir.4G041200, Sevir.4G044300, Sevir.4G059000, Sevir.4G059400, Sevir.4G075200, Sevir.4G211600,
Sevir.4G220500, Sevir.4G224200, Sevir.4G234700, Sevir.4G237000, Sevir.4G286800, Sevir.4G291000, Sevir.5G003100, Sevir.5G026100, Sevir.5G029100, Sevir.5G036800, Sevir.5G040400, Sevir.5G054600, Sevir.5G055900, Sevir.5G064600, Sevir.5G064700, Sevir.5G074700, Sevir.5G097400, Sevir.5G101300, Sevir.5G107800, Sevir.5G132200, Sevir.5G143000, Sevir.5G144200, Sevir.5G154000, Sevir.5G158500, Sevir.5G213500,
Sevir.5G240200, Sevir.5G250600, Sevir.5G261400, Sevir.5G266900, Sevir.5G279800, Sevir.5G297200, Sevir.5G309000, Sevir.5G314000, Sevir.5G326200, Sevir.5G339700, Sevir.5G353600, Sevir.5G365600, Sevir.5G374400, Sevir.5G379100, Sevir.5G389600, Sevir.5G391400, Sevir.5G391500, Sevir.5G392300, Sevir.5G394000, Sevir.5G415200, Sevir.5G421400, Sevir.5G434100, Sevir.5G443800, Sevir.5G449100, Sevir.5G452300,
Sevir.5G455200, Sevir.6G008600, Sevir.6G037000, Sevir.6G039200, Sevir.6G046700, Sevir.6G046800, Sevir.6G058100, Sevir.6G087100, Sevir.6G088000, Sevir.6G151800, Sevir.6G159600, Sevir.6G164100, Sevir.6G173000, Sevir.6G200600, Sevir.6G242500, Sevir.6G247100, Sevir.7G000800, Sevir.7G049100, Sevir.7G053400, Sevir.7G053600, Sevir.7G099800, Sevir.7G107700, Sevir.7G107800, Sevir.7G111200, Sevir.7G126300,
Sevir.7G137300, Sevir.7G178200, Sevir.7G193800, Sevir.7G196300, Sevir.7G197800, Sevir.7G201300, Sevir.7G219100, Sevir.7G305100, Sevir.7G306300, Sevir.8G005700, Sevir.8G033700, Sevir.8G034900, Sevir.8G038700, Sevir.8G068700, Sevir.8G085700, Sevir.8G087600, Sevir.8G106800, Sevir.8G113400, Sevir.8G118700, Sevir.8G123400, Sevir.8G138600, Sevir.8G220900, Sevir.9G004400, Sevir.9G025000, Sevir.9G036200,
Sevir.9G045800, Sevir.9G045900, Sevir.9G052000, Sevir.9G052400, Sevir.9G054200, Sevir.9G059200, Sevir.9G064800, Sevir.9G078700, Sevir.9G093500, Sevir.9G094300, Sevir.9G098000, Sevir.9G111500, Sevir.9G145800, Sevir.9G146300, Sevir.9G190800, Sevir.9G225200, Sevir.9G230400, Sevir.9G240100, Sevir.9G244800, Sevir.9G260500, Sevir.9G264100, Sevir.9G264400, Sevir.9G264900, Sevir.9G276400, Sevir.9G299400,
Sevir.9G333600, Sevir.9G347600, Sevir.9G349600, Sevir.9G369100, Sevir.9G377500, Sevir.9G386400, Sevir.9G390800, Sevir.9G406900, Sevir.9G413100, Sevir.9G421400, Sevir.9G426700, Sevir.9G435700, Sevir.9G462000, Sevir.9G466200, Sevir.9G470300, Sevir.9G471400, Sevir.9G475100, Sevir.9G484400, Sevir.9G509900, Sevir.9G511300, Sevir.9G519900, Sevir.9G524300, Sevir.9G532000, Sevir.9G532600, Sevir.9G538100

Regulon: Sevir.1G244400 targets
